RNA processing > RNA surveillance > mRNA deadenylation-dependent decay > mRNA deadenylation
Brassica oleracea, MapMan bin assignment (PLAZA 5.0)

Identifier: 16.4.2.1
Parent bin: RNA processing > RNA surveillance > mRNA deadenylation-dependent decay
Child terms with annotated genes: RNA processing > RNA surveillance > mRNA deadenylation-dependent decay > mRNA deadenylation > poly(A)-specific ribonuclease (PARN) (1); RNA processing > RNA surveillance > mRNA deadenylation-dependent decay > mRNA deadenylation > CCR4-NOT complex (25)

RNA processing > RNA surveillance > mRNA deadenylation-dependent decay > mRNA deadenylation > poly(A)-specific ribonuclease (PARN) (1):
- BolC6t36163H

RNA processing > RNA surveillance > mRNA deadenylation-dependent decay > mRNA deadenylation > CCR4-NOT complex (25):
BolC3t13797H, BolC6t37712H, BolC8t50990H, BolC9t58309H, BolC4t24961H, BolC9t58085H, BolC2t06884H, BolC9t58132H, BolC4t27294H, BolC3t13769H, BolC3t13502H, BolC3t13698H, BolC9t58717H, BolC3t13771H, BolC4t23775H, BolC2t07144H, BolC8t52916H, BolC3t19266H, BolC6t37714H, BolC8t47137H, BolC6t37249H, BolC5t28803H, BolC3t19200H, BolC5t29351H, BolC2t07327H
